# renal cell carcinoma pathway

Organism: Sus scrofa
Source: Rat Genome Database Pathway Ontology annotations
Evidence codes: ISO sequence orthology

Renal cell cancer, although representing a small percentage of human neoplasms, has one of the highest rates of mortality amongst genitourinary cancers. Several mutated genes and associated altered pathways have been implicated in the condition but many more remain to be elucidated.

Genes annotated directly (8):
- FH (fumarate hydratase): ISO PMID:17211469
- KDM5C (lysine demethylase 5C): ISO PMID:21654818
- KDM6A (lysine demethylase 6A): ISO PMID:21654818
- PBRM1 (polybromo 1): ISO PMID:21654818
- SDHB (succinate dehydrogenase complex iron sulfur subunit B): ISO PMID:21771581
- SDHD (succinate dehydrogenase complex subunit D): ISO PMID:21771581
- SETD2 (SET domain containing 2, histone lysine methyltransferase): ISO PMID:21654818
- VHL (von Hippel-Lindau tumor suppressor): ISO PMID:22035299

Identifier: PW:0001017
Synonyms: adenocarcinoma of kidney pathway; hypernephroma pathway; RCC pathway; renal cell cancer pathway
Parent terms: is a urogenital cancer pathway
